EMBL GEMs Endozoicomonas numazuensis DSM 25634: Tyrosine metabolism
Organism: Endozoicomonas numazuensis DSM 25634
6 reactions and 7 genes.
The model file names no subsystems; reactions are grouped by the subsystem or pathway that their identifiers have in BiGG, VMH, KEGG or MetaCyc, so a group may be only a fragment of its pathway.

1. 4 Hydroxyphenylpyruvateoxygen oxidoreductase (34HPPOR), EC 1.13.11.27
   3-(4-Hydroxyphenyl)pyruvate + O2 -> CO2 + Homogentisate  (cytosol)
   Genes: WP_034840668.1

2. Homogentisateoxygen 1 2 oxidoreductase  decyclizing (HGNTOR), EC 1.13.11.5
   O2 + Homogentisate -> H+ + 4 Maleylacetoacetate  (cytosol)
   Genes: WP_034840811.1

3. Maleylacetoacetate isomerase (MACACI), EC 5.2.1.2
   4 Maleylacetoacetate -> 4 Fumarylacetoacetate  (cytosol)
   Genes: WP_034840816.1

4. Fumarylacetoacetase (FUMAC), EC 3.7.1.2
   H2O + 4 Fumarylacetoacetate -> Acetoacetate + Fumarate + H+  (cytosol)
   Genes: WP_034840814.1

5. 2-hydroxyhepta-2,4-diene-1,7-dioate isomerase (HHDDI)
   2-Hydroxyhepta-2-4-dienedioate <-> 2-Oxohept-3-ene-1,7-dioate  (cytosol)
   Genes: WP_034836560.1

6. 2-oxo-hept-3-ene-1,7-dioate hydratase (OHEDH), EC 4.2.1.-
   H2O + 2-Oxohept-3-ene-1,7-dioate -> 2,4-Dihydroxyhept-2-enedioate  (cytosol)
   Genes: WP_034833638.1 or WP_081869902.1